Organism: Pseudaquabacterium pictum. Proteins placed by automatic annotation (unreviewed entries).

Sub-pathway: L-kynurenine from L-tryptophan
Step 1 of 2: tryptophan 2,3-dioxygenase (EC 1.13.11.11). Genes: kynA (AQPW35_40990, A0A480B1Y5)
  L-tryptophan + O2 = N-formyl-L-kynurenine [RHEA:24536]
Step 2 of 2: arylformamidase (EC 3.5.1.9). Genes: kynB (AQPW35_40970, A0A480AVU5)
  N-formyl-L-kynurenine + H2O = L-kynurenine + formate + H(+) [RHEA:13009]

Pathway: L-tryptophan degradation via kynurenine pathway (amino-acid degradation) in Pseudaquabacterium pictum.
